Pathway: Pentose phosphate pathway - Methanogenic archaeon ISO4-H5
KEGG pathway marc00030
Organism: Methanogenic archaeon ISO4-H5 (Prokaryotes > Archaea > Thermoplasmatota > unclassified Thermoplasmata)
Genes are placed on KEGG's reference pathway by orthology. The organism may not use every step.
Class: Metabolism > Carbohydrate metabolism

[Pentose phosphate pathway, non-oxidative phase, fructose-6P => ribose-5P (module M00007, complete in this genome)]
(1) D-Fructose 6-phosphate + D-Glyceraldehyde 3-phosphate <=> D-Erythrose 4-phosphate + D-Xylulose 5-phosphate. Reaction R01067. No gene is listed for this step.
(2) D-Erythrose 4-phosphate + D-Fructose 6-phosphate <=> Sedoheptulose 7-phosphate + D-Glyceraldehyde 3-phosphate. Sedoheptulose 7-phosphate + D-Glyceraldehyde 3-phosphate <=> D-Erythrose 4-phosphate + D-Fructose 6-phosphate (R08575, EC 2.2.1.2). Catalysed by transaldolase: AR505_1647.
(3) Sedoheptulose 7-phosphate + D-Glyceraldehyde 3-phosphate <=> D-Ribose 5-phosphate + D-Xylulose 5-phosphate. Reaction R01641. No gene is listed for this step.
(4) D-Xylulose 5-phosphate <=> D-Ribulose 5-phosphate. D-Ribulose 5-phosphate <=> D-Xylulose 5-phosphate (R01529, EC 5.1.3.1). Catalysed by ribulose-phosphate 3-epimerase: AR505_0461.
(5) D-Ribulose 5-phosphate <=> D-Ribose 5-phosphate. D-Ribose 5-phosphate <=> D-Ribulose 5-phosphate (R01056, EC 5.3.1.6). Catalysed by ribose 5-phosphate isomerase A: AR505_1513.

[Pentose phosphate pathway, archaea, fructose-6P => ribose-5P (module M00580, complete in this genome)]
(1) D-Fructose 6-phosphate <=> D-arabino-Hex-3-ulose 6-phosphate. D-arabino-Hex-3-ulose 6-phosphate <=> D-Fructose 6-phosphate (R05339, EC 5.3.1.27). Catalysed by 6-phospho-3-hexuloisomerase: AR505_0177; 3-hexulose-6-phosphate synthase / 6-phospho-3-hexuloisomerase: AR505_0014.
(2) D-arabino-Hex-3-ulose 6-phosphate <=> D-Ribulose 5-phosphate. D-Ribulose 5-phosphate + Formaldehyde <=> D-arabino-Hex-3-ulose 6-phosphate (R05338, EC 4.1.2.43). Catalysed by 3-hexulose-6-phosphate synthase / 6-phospho-3-hexuloisomerase: AR505_0014.
(3) D-Ribulose 5-phosphate <=> D-Ribose 5-phosphate. Reaction R01056 (AR505_1513), as in step 5 of module M00007.

[Pentose phosphate pathway (Pentose phosphate cycle) (module M00004, partly present)]
(1) beta-D-Glucose 6-phosphate => D-Glucono-1,5-lactone 6-phosphate. Reaction R02736 or R10907. No gene is listed for this step.
(2) D-Glucono-1,5-lactone 6-phosphate => 6-Phospho-D-gluconate. Reaction R02035. No gene is listed for this step.
(3) 6-Phospho-D-gluconate => D-Ribulose 5-phosphate. Reaction R01528 or R10221. No gene is listed for this step.
(4) D-Ribulose 5-phosphate <=> D-Xylulose 5-phosphate. Reaction R01529 (AR505_0461), as in step 4 of module M00007.
(5) From the product of step 3: D-Ribulose 5-phosphate <=> D-Ribose 5-phosphate. Reaction R01056 (AR505_1513), as in step 5 of module M00007.
(6) D-Ribose 5-phosphate + D-Xylulose 5-phosphate <=> Sedoheptulose 7-phosphate + D-Glyceraldehyde 3-phosphate. Reaction R01641. No gene is listed for this step.
(7) Sedoheptulose 7-phosphate + D-Glyceraldehyde 3-phosphate <=> D-Erythrose 4-phosphate + D-Fructose 6-phosphate. Reaction R08575 (AR505_1647), as in step 2 of module M00007.
(8) D-Erythrose 4-phosphate + D-Xylulose 5-phosphate <=> D-Fructose 6-phosphate + D-Glyceraldehyde 3-phosphate. Reaction R01067. No gene is listed for this step.
(9) D-Fructose 6-phosphate <=> alpha-D-Glucose 6-phosphate. alpha-D-Glucose 6-phosphate <=> D-Fructose 6-phosphate (R13199, EC 5.3.1.9). Catalysed by glucose/mannose-6-phosphate isomerase: AR505_0560, AR505_1769.
(10) alpha-D-Glucose 6-phosphate <=> beta-D-Glucose 6-phosphate (R02739, EC 5.3.1.9). Catalysed by glucose/mannose-6-phosphate isomerase: AR505_0560, AR505_1769.

[Further reactions]
- D-Fructose 1,6-bisphosphate <=> D-Glyceraldehyde 3-phosphate. D-Fructose 1,6-bisphosphate <=> Glycerone phosphate + D-Glyceraldehyde 3-phosphate (R01068, EC 4.1.2.13). Catalysed by fructose 1,6-bisphosphate aldolase/phosphatase: AR505_1149; fructose-bisphosphate aldolase / 2-amino-3,7-dideoxy-D-threo-hept-6-ulosonate synthase: AR505_0508, AR505_0932.
- D-Ribose 5-phosphate <=> 5-Phospho-alpha-D-ribose 1-diphosphate. ATP + D-Ribose 5-phosphate <=> AMP + 5-Phospho-alpha-D-ribose 1-diphosphate (R01049, EC 2.7.6.1). Catalysed by ribose-phosphate pyrophosphokinase: AR505_1685.
- D-Fructose 1,6-bisphosphate => D-Fructose 6-phosphate. D-Fructose 1,6-bisphosphate + H2O <=> D-Fructose 6-phosphate + Orthophosphate (R00762, EC 3.1.3.11). Catalysed by fructose 1,6-bisphosphate aldolase/phosphatase: AR505_1149.
- alpha-D-Glucose 6-phosphate <=> beta-D-Fructose 6-phosphate (R02740, EC 5.3.1.9). Catalysed by glucose/mannose-6-phosphate isomerase: AR505_0560, AR505_1769.
- alpha-D-Ribose 1-phosphate <=> D-Ribose 5-phosphate (R01057, EC 5.4.2.2). Catalysed by phosphomannomutase / phosphoglucomutase: AR505_1608.
- D-Ribose 1,5-bisphosphate <=> D-Ribulose 1,5-bisphosphate (R10555, EC 5.3.1.29). Catalysed by ribose 1,5-bisphosphate isomerase: AR505_1643.

[Other genes on the map]
- AR505_1648: transketolase subunit
- AR505_1649: transketolase subunit

[Modules complete in this genome]
- PRPP biosynthesis, ribose-5P => PRPP (M00005)
- Pentose phosphate pathway, non-oxidative phase, fructose-6P => ribose-5P (M00007)
- Pentose phosphate pathway, archaea, fructose-6P => ribose-5P (M00580)
- Pentose bisphosphate pathway (nucleoside degradation), archaea, nucleoside/NMP => 3-PGA/glycerone phosphate (M00968)
